EMBL GEMs Pseudomonas taeanensis MS 3: Pyrimidine catabolism
Organism: Pseudomonas taeanensis MS 3
3 reactions and 2 genes.
The model file names no subsystems; reactions are grouped by the subsystem or pathway that their identifiers have in BiGG, VMH, KEGG or MetaCyc, so a group may be only a fragment of its pathway.

reaction | equation | compartment | EC | gene rule | PMID
DHPM1: Dihydropyrimidinase (5,6-dihydrouracil) | 5,6-dihydrouracil + H2O → H+ + N-Carbamoyl-beta-alanine | cytosol | 3.5.2.2 | - | -
UPPN: B-ureidopropionase | 2 H+ + H2O + N-Carbamoyl-beta-alanine → Beta-Alanine + CO2 + Ammonium | cytosol | 3.5.1.6 | WP_025163384.1 | -
DURAD: Dihydrouracil dehydrogenase (NADP) | 5,6-dihydrouracil + NADP+ ⇌ H+ + NADPH + Uracil | cytosol | 1.3.1.2 | WP_025163388.1 | -

Genes: WP_025163388.1, WP_025163384.1